GDP-L-fucose biosynthesis via de novo pathway in Chthoniobacter flavus Ellin428

Class: Nucleotide-sugar biosynthesis. Proteins placed by automatic annotation (unreviewed entries).

Sub-pathway: GDP-L-fucose from GDP-alpha-D-mannose
Step 2 of 2: GDP-L-fucose synthase (EC 1.1.1.271). Genes: fcl (CfE428DRAFT_4669, B4D6X9)
  GDP-beta-L-fucose + NADP(+) = GDP-4-dehydro-alpha-D-rhamnose + NADPH + H(+) [RHEA:18885]
